Pyrimidine salvage in Candidatus Comchoanobacter bicostacola Comchoano-1

Genome GCF_024172705.1 (Gammaproteobacteria); 3 of 11 orthologous groups present.

- NrdB, Ribonucleotide reductase beta subunit (COG0208; EC 1.17.4.1): MMH89_RS02380 (WP_258568778.1, 361 aa)
  a 2'-deoxyribonucleoside 5'-diphosphate + [thioredoxin]-disulfide + H2O = a ribonucleoside 5'-diphosphate + [thioredoxin]-dithiol
- NrdA, Ribonucleotide reductase alpha subunit (COG0209; EC 1.17.4.1): MMH89_RS02375 (WP_258568777.1, 1096 aa)
  a 2'-deoxyribonucleoside 5'-diphosphate + [thioredoxin]-disulfide + H2O = a ribonucleoside 5'-diphosphate + [thioredoxin]-dithiol
- Tdk, Thymidine kinase (COG1435; EC 2.7.1.21): MMH89_RS01385 (WP_258568591.1, 209 aa)
  thymidine + ATP = dTMP + ADP + H(+)
Not found in this genome: Cdd (COG0295), SsnA (COG0402), Upp (COG0035), PyrR (COG2065), Udk (COG0572), DeoA (COG0213), Udp (COG2820), URH1 (COG1957)
